Organism: Rhinocladiella mackenziei CBS 650.93. Proteins placed by automatic annotation (unreviewed entries).

Sub-pathway: L-glutamate from L-proline
Step 2 of 2: L-glutamate gamma-semialdehyde dehydrogenase (EC 1.2.1.88). Genes: Z518_02751 (A0A0D2IXL8)
  L-glutamate 5-semialdehyde + NAD(+) + H2O = L-glutamate + NADH + 2 H(+) [RHEA:30235]

Pathway: L-proline degradation into L-glutamate (amino-acid degradation) in Rhinocladiella mackenziei CBS 650.93.
